jasmonic acid biosynthesis

Organism: Zea mays CML103
Source: MaizeGDB_E2P2_CML103 E2P2 pathway table (computationally predicted pathway/genome database)

Reactions in order:
1. dioxygen + α-linolenate => 13(S)-HPOTE (EC 1.13.11.12; RXN-1321)
   enzyme: linoleate 13S-lipoxygenase, encoded by Zm00021ab006360, Zm00021ab035290, Zm00021ab081890, Zm00021ab208990, Zm00021ab239480, Zm00021ab431510
2. 13(S)-HPOTE => H2O + (9Z,13S,15Z)-12,13-epoxyoctadeca-9,11,15-trienoate (EC 4.2.1.92; RXN1F-19)
   enzyme: hydroperoxide dehydratase, encoded by Zm00021ab009740, Zm00021ab059130, Zm00021ab059150, Zm00021ab059170, Zm00021ab208180, Zm00021ab217060, Zm00021ab405850, Zm00021ab431000
3. (9Z,13S,15Z)-12,13-epoxyoctadeca-9,11,15-trienoate => 12-oxo-cis-10,15-phytodienoate (EC 5.3.99.6; ALLENE-OXIDE-CYCLASE-RXN)
   enzyme: allene-oxide cyclase, encoded by Zm00021ab020540, Zm00021ab399530
4. H+ + NADPH + 12-oxo-cis-10,15-phytodienoate => NADP+ + 3-oxo-2-(cis-2'-pentenyl)-cyclopentane-1-octanoate (EC 1.3.1.42; 12-OXOPHYTODIENOATE-REDUCTASE-RXN)
   enzyme: 12-oxophytodienoate reductase, encoded by Zm00021ab040210, Zm00021ab082260, Zm00021ab133120, Zm00021ab179290, Zm00021ab283560, Zm00021ab362590, Zm00021ab379000, Zm00021ab379010
5. 3-oxo-2-(cis-2'-pentenyl)-cyclopentane-1-octanoate + coenzyme A + ATP => 3-oxo-2-(cis-2'-pentenyl)-cyclopentane-1-octanoyl-CoA + AMP + diphosphate (EC 6.2.1; RXN-10695)
   no enzyme is linked to this step in the database
6. 3-oxo-2-(cis-2'-pentenyl)-cyclopentane-1-octanoyl-CoA + dioxygen => 3-oxo-2-(cis-2'-pentenyl)-cyclopentane-1-(E-octa-2-enoyl)-CoA + hydrogen peroxide (EC 1.3.3.6; RXN-10696)
   enzyme: acyl-CoA oxidase, encoded by Zm00021ab017040, Zm00021ab066090, Zm00021ab083440, Zm00021ab124210, Zm00021ab138520, Zm00021ab138530, Zm00021ab149390, Zm00021ab169070, Zm00021ab263600, Zm00021ab286330, Zm00021ab376540, Zm00021ab382450, Zm00021ab386030
7. 3-oxo-2-(cis-2'-pentenyl)-cyclopentane-1-(E-octa-2-enoyl)-CoA + H2O => 3-oxo-2-(cis-2'-pentenyl)-cyclopentane-1-(3R-hydroxyoctanoyl)-CoA (EC 4.2.1.17; RXN-10697)
   enzyme: enoyl-CoA hydratase, encoded by Zm00021ab023050, Zm00021ab116560, Zm00021ab116610, Zm00021ab206460, Zm00021ab240410, Zm00021ab240420, Zm00021ab252680, Zm00021ab252690, Zm00021ab290230, Zm00021ab323860, Zm00021ab346680, Zm00021ab417380
8. NAD+ + 3-oxo-2-(cis-2'-pentenyl)-cyclopentane-1-(3R-hydroxyoctanoyl)-CoA => NADH + H+ + 3-oxo-2-(cis-2'-pentenyl)-cyclopentane-1-(3-oxooctanoyl)-CoA (EC 1.1.1.35; RXN-10698)
   enzyme: 3-hydroxyacyl-CoA dehydrogenase, encoded by Zm00021ab206460, Zm00021ab240410, Zm00021ab240420, Zm00021ab290230, Zm00021ab346680, Zm00021ab375520
9. 3-oxo-2-(cis-2'-pentenyl)-cyclopentane-1-(3-oxooctanoyl)-CoA + coenzyme A => 3-oxo-2-(cis-2'-pentenyl)-cyclopentane-1-hexanoyl-CoA + acetyl-CoA (EC 2.3.1.16; RXN-10699)
   enzyme: acetyl-CoA C-acyltransferase, encoded by Zm00021ab091820, Zm00021ab093620, Zm00021ab136920, Zm00021ab172780, Zm00021ab225180, Zm00021ab231240, Zm00021ab234070, Zm00021ab262800
10. 3-oxo-2-(cis-2'-pentenyl)-cyclopentane-1-hexanoyl-CoA + dioxygen => 3-oxo-2-(cis-2'-pentenyl)-cyclopentane-1-(E-hexa-2-enoyl)-CoA + hydrogen peroxide (EC 1.3.3.6; RXN-10706)
   no enzyme is linked to this step in the database
11. 3-oxo-2-(cis-2'-pentenyl)-cyclopentane-1-(E-hexa-2-enoyl)-CoA + H2O => 3-oxo-2-(cis-2'-pentenyl)-cyclopentane-1-(3R-hydroxyhexanoyl)-CoA (EC 4.2.1.17; RXN-10704)
   no enzyme is linked to this step in the database
12. NAD+ + 3-oxo-2-(cis-2'-pentenyl)-cyclopentane-1-(3R-hydroxyhexanoyl)-CoA => NADH + H+ + 3-oxo-2-(cis-2'-pentenyl)-cyclopentane-1-(3-oxohexanoyl)-CoA (EC 1.1.1.35; RXN-10702)
   no enzyme is linked to this step in the database
13. 3-oxo-2-(cis-2'-pentenyl)-cyclopentane-1-(3-oxohexanoyl)-CoA + coenzyme A => 3-oxo-2-(cis-2'-pentenyl)-cyclopentane-1-butanoyl-CoA + acetyl-CoA (EC 2.3.1.16; RXN-10700)
   no enzyme is linked to this step in the database
14. 3-oxo-2-(cis-2'-pentenyl)-cyclopentane-1-butanoyl-CoA + dioxygen => 3-oxo-2-(cis-2'-pentenyl)-cyclopentane-1-(E-buta-2-enoyl)-CoA + hydrogen peroxide (EC 1.3.3.6; RXN-10707)
   no enzyme is linked to this step in the database
15. 3-oxo-2-(cis-2'-pentenyl)-cyclopentane-1-(E-buta-2-enoyl)-CoA + H2O => 3-oxo-2-(cis-2'-pentenyl)-cyclopentane-1-(3R-hydroxybutanoyl)-CoA (EC 4.2.1.17; RXN-10705)
   no enzyme is linked to this step in the database
16. NAD+ + 3-oxo-2-(cis-2'-pentenyl)-cyclopentane-1-(3R-hydroxybutanoyl)-CoA => NADH + H+ + 3-oxo-2-(cis-2'-pentenyl)-cyclopentane-1-(3-oxobutanoyl)-CoA (EC 1.1.1.35; RXN-10703)
   no enzyme is linked to this step in the database
17. 3-oxo-2-(cis-2'-pentenyl)-cyclopentane-1-(3-oxobutanoyl)-CoA + coenzyme A => (+)-7-epi-jasmonoyl-CoA + acetyl-CoA (EC 2.3.1.16; RXN-10701)
   no enzyme is linked to this step in the database
18. (+)-7-epi-jasmonoyl-CoA + H2O => H+ + (+)-7-epi-jasmonate + coenzyme A (EC 3.1.2.20; RXN-10708)
   enzyme: acyl-CoA hydrolase, encoded by Zm00021ab036630, Zm00021ab082590, Zm00021ab099050, Zm00021ab103290, Zm00021ab119610, Zm00021ab166270, Zm00021ab309560, Zm00021ab311220, Zm00021ab345260, Zm00021ab430910, Zm00021ab436940, Zm00021ab442480
19. (+)-7-epi-jasmonate <=> (-)-jasmonate (RXN-745; spontaneous)

Genes (70): Zm00021ab006360, Zm00021ab035290, Zm00021ab081890, Zm00021ab208990, Zm00021ab239480, Zm00021ab431510, Zm00021ab009740, Zm00021ab059130, Zm00021ab059150, Zm00021ab059170, Zm00021ab208180, Zm00021ab217060, Zm00021ab405850, Zm00021ab431000, Zm00021ab020540, Zm00021ab399530, Zm00021ab040210, Zm00021ab082260, Zm00021ab133120, Zm00021ab179290, Zm00021ab283560, Zm00021ab362590, Zm00021ab379000, Zm00021ab379010, Zm00021ab017040, Zm00021ab066090, Zm00021ab083440, Zm00021ab124210, Zm00021ab138520, Zm00021ab138530, Zm00021ab149390, Zm00021ab169070, Zm00021ab263600, Zm00021ab286330, Zm00021ab376540, Zm00021ab382450, Zm00021ab386030, Zm00021ab023050, Zm00021ab116560, Zm00021ab116610, Zm00021ab206460, Zm00021ab240410, Zm00021ab240420, Zm00021ab252680, Zm00021ab252690, Zm00021ab290230, Zm00021ab323860, Zm00021ab346680, Zm00021ab417380, Zm00021ab375520, Zm00021ab091820, Zm00021ab093620, Zm00021ab136920, Zm00021ab172780, Zm00021ab225180, Zm00021ab231240, Zm00021ab234070, Zm00021ab262800, Zm00021ab036630, Zm00021ab082590, Zm00021ab099050, Zm00021ab103290, Zm00021ab119610, Zm00021ab166270, Zm00021ab309560, Zm00021ab311220, Zm00021ab345260, Zm00021ab430910, Zm00021ab436940, Zm00021ab442480

Identifier: PWY-735
Synonyms: jasmonate biosynthesis
Pathway class: Jasmonate Biosynthesis; Fatty Acid Derivative Biosynthesis
Evidence in the reference record: computational

Summary (from the reference record of this pathway):
Jasmonic acid (JA), its cyclic precursors and derivatives are collectively referred to as jasmonates (JAs). Jasmonates are important intracellular regulators mediating diverse developmental processes, such as seed germination, flower and fruit development, leaf abscission, and senescence [PMID 11607536]. In addition, jasmonates induce plant defense responses against a group of pathogens [PMID 10066616] and mechanical or herbivorous insect-driven wounding [PMID 1594598]. JA biosynthesis starts with the conversion of linolenate to 12-oxo-phytodienoate (OPDA) in the chloroplast, by sequential actions of lipoxygenase (LOX), allene oxide synthase (AOS) and allene oxide cyclase (AOC). OPDA once formed in the chloroplast needs to be transported into the peroxisome where it is reduced by OPDA reductase to give rise to 3-oxo-2(cis-2'-pentenyl)-cyclopentane-1-octanoate (OPC8). OPC8, in its CoA form, is converted to JA by shortening six carbons from the octanoate side chain via three cycles of beta oxidation. The final steps of JA synthesis is catalyzed by three core enzymes of the beta-oxidation cycle, acyl-CoA oxidase (ACX), multifunctional protein containing 2-trans-enoyl-CoA hydratase and 3-hydroxyacyl-CoA dehydrogenase activities, and 3-ketoacyl-CoA thiolase (KAT). JA biosynthesis is regulated at the transcriptional level. Strong correlation of gene expression of the Arabidopsis OPR3 (At2g06050) with 13-LOX (At1g72520, At1g17420), AOC (At3g25780), AOS (At5g42650) and OPCL1 (At1g20510) was reported in [PMID 16963437].
